External stimuli response > symbiont > solute transport > phosphate transporter (PT4)
Aegilops tauschii, MapMan bin assignment (PLAZA 5.0)

Identifier: 26.10.4.2
Parent bin: External stimuli response > symbiont > solute transport

Genes assigned to this bin (1):
- AET4Gv20018900
